Methane metabolism - Polaribacter batillariae
KEGG pathway pbat00680
Organism: Polaribacter batillariae (Prokaryotes > Bacteria > Bacteroidota > Polaribacter)
Genes are placed on KEGG's reference pathway by orthology. The organism may not use every step.
Class: Metabolism > Energy metabolism

## Serine biosynthesis, glycerate-3P => serine (module M00020, partly present)
1. 3-Phospho-D-glycerate => 3-Phosphonooxypyruvate. 3-Phospho-D-glycerate + NAD+ <=> 3-Phosphonooxypyruvate + NADH + H+ (R01513, EC 1.1.1.95). Catalysed by D-3-phosphoglycerate dehydrogenase / 2-oxoglutarate reductase: serA (JL193_14230), JL193_00950, JL193_09110.
2. 3-Phosphonooxypyruvate => O-Phospho-L-serine. O-Phospho-L-serine + 2-Oxoglutarate <=> 3-Phosphonooxypyruvate + L-Glutamate (R04173, EC 2.6.1.52). Catalysed by phosphoserine aminotransferase: serC (JL193_00955).
3. O-Phospho-L-serine => L-Serine. Reaction R00582. No gene is listed for this step.

## Formaldehyde assimilation, xylulose monophosphate pathway (module M00344, partly present)
1. Formaldehyde => Glycerone. Reaction R01440. No gene is listed for this step.
2. Glycerone => Glycerone phosphate. Reaction R01011. No gene is listed for this step.
3. Glycerone phosphate <=> D-Fructose 1,6-bisphosphate. D-Fructose 1,6-bisphosphate <=> Glycerone phosphate + D-Glyceraldehyde 3-phosphate (R01068, EC 4.1.2.13). Catalysed by fructose-bisphosphate aldolase, class II: fbaA (JL193_12030).
4. D-Fructose 1,6-bisphosphate => D-Fructose 6-phosphate. D-Fructose 1,6-bisphosphate + H2O <=> D-Fructose 6-phosphate + Orthophosphate (R00762, EC 3.1.3.11). Catalysed by fructose-1,6-bisphosphatase I: fbp (JL193_05535).

## Further reactions
* Glycine => L-Serine. 5,10-Methylenetetrahydrofolate + Glycine + H2O <=> Tetrahydrofolate + L-Serine (R00945, EC 2.1.2.1). Catalysed by glycine hydroxymethyltransferase: JL193_00845.
* 2-Phospho-D-glycerate <=> Phosphoenolpyruvate. 2-Phospho-D-glycerate <=> Phosphoenolpyruvate + H2O (R00658, EC 4.2.1.11). Catalysed by enolase 1/2/3: eno (JL193_12790).
* Phosphoenolpyruvate => Oxaloacetate. Orthophosphate + Oxaloacetate <=> H2O + Phosphoenolpyruvate + CO2 (R00345, EC 4.1.1.31). Catalysed by phosphoenolpyruvate carboxylase: JL193_11480.
* Oxaloacetate => (S)-Malate. (S)-Malate + NAD+ <=> Oxaloacetate + NADH + H+ (R00342, EC 1.1.1.37). Catalysed by malate dehydrogenase: mdh (JL193_04845).
* Coenzyme M 7-mercaptoheptanoylthreonine-phosphate heterodisulfide => Coenzyme B + Coenzyme M. Coenzyme M 7-mercaptoheptanoylthreonine-phosphate heterodisulfide + Dihydromethanophenazine <=> Coenzyme B + Coenzyme M + Methanophenazine (R04540, EC 1.8.98.1). Catalysed by heterodisulfide reductase subunit D: JL193_15005.
* Acetate <=> Acetyl phosphate. ATP + Acetate <=> ADP + Acetyl phosphate (R00315, EC 2.7.2.1). Catalysed by acetate kinase: JL193_02405.
* Acetyl phosphate <=> Acetyl-CoA. Acetyl-CoA + Orthophosphate <=> CoA + Acetyl phosphate (R00230, EC 2.3.1.8). Catalysed by phosphate acetyltransferase: pta (JL193_02400).
* Acetate <=> Acetyl-CoA. ATP + Acetate + CoA <=> AMP + Diphosphate + Acetyl-CoA (R00235, EC 6.2.1.1). Catalysed by acetyl-CoA synthetase: acs (JL193_01805), acs (JL193_06870).
* (2R)-3-Sulfolactate => 3-Sulfopyruvate. (2R)-3-Sulfolactate + NAD+ <=> 3-Sulfopyruvate + NADH + H+ (R07136, EC 1.1.1.37). Catalysed by malate dehydrogenase: mdh.
* D-Fructose 6-phosphate => D-Fructose 1,6-bisphosphate. ATP + D-Fructose 6-phosphate <=> ADP + D-Fructose 1,6-bisphosphate (R00756, EC 2.7.1.11). Catalysed by 6-phosphofructokinase 1: pfkA (JL193_14970).
* L-Serine => 5,10-Methylenetetrahydromethanopterin. L-Serine + 5,6,7,8-Tetrahydromethanopterin <=> 5,10-Methylenetetrahydromethanopterin + Glycine + H2O (R09099, EC 2.1.2.1). Catalysed by glycine hydroxymethyltransferase: JL193_00845.
* 2-Phospho-D-glycerate <=> 3-Phospho-D-glycerate (R01518, EC 5.4.2.12). Catalysed by 2,3-bisphosphoglycerate-independent phosphoglycerate mutase: JL193_11135.
* Pyruvate => Phosphoenolpyruvate. ATP + Pyruvate + H2O <=> AMP + Phosphoenolpyruvate + Orthophosphate (R00199, EC 2.7.9.2). Catalysed by pyruvate, water dikinase: JL193_16875.
